Cellular respiration > oxidative phosphorylation > cytochrome c
Trochodendron aralioides, MapMan bin assignment (PLAZA 5.0)

Identifier: 2.4.4
Parent bin: Cellular respiration > oxidative phosphorylation
Child terms with annotated genes: Cellular respiration > oxidative phosphorylation > cytochrome c > cytochrome c protein (3); Cellular respiration > oxidative phosphorylation > cytochrome c > CCM cytochrome c maturation system (system I) (7)

Cellular respiration > oxidative phosphorylation > cytochrome c > cytochrome c protein (3):
TAR381G0592 TAR624G1082 TAR628G0012

Cellular respiration > oxidative phosphorylation > cytochrome c > CCM cytochrome c maturation system (system I) (7):
- TAR371G0473
- TAR383G0409
- TAR623G0191
- TAR623G0396
- TAR624G1072
- TAR625G1253
- TAR636G0897
